A KEGG organism pathway
Organism: Carassius gibelio (silver crucian carp) (Eukaryotes > Animals > Fishes > Cypriniformes)
The steps and any description are KEGG's general ones. This genome's genes are matched to them by orthology.

## Genes
- 127948092: DNA polymerase delta catalytic subunit-like [K02327; EC 2.7.7.7]
- 127952882: DNA polymerase delta catalytic subunit-like isoform X1 [K02327; EC 2.7.7.7]
- pold2 (127963446): DNA polymerase delta subunit 2 [K02328]
- ssbp1 (127956619): single-stranded DNA-binding protein, mitochondrial [K03111]
- 127978527: single-stranded DNA-binding protein, mitochondrial-like isoform X1 [K03111]
- 127941603: DNA polymerase delta subunit 3-like isoform X1 [K03504]
- 127985933: DNA polymerase delta subunit 3-like [K03504]
- pold4 (127949206): DNA polymerase delta subunit 4 [K03505]
- 128017220: DNA polymerase delta subunit 4-like isoform X1 [K03505]
- 127966820: proliferating cell nuclear antigen-like [K04802]
- 128020938: proliferating cell nuclear antigen [K04802]
- rpa1 (127972694): replication protein A 70 kDa DNA-binding subunit [K07466]
- 128029183: replication protein A 70 kDa DNA-binding subunit [K07466]
- mlh1 (127969902): DNA mismatch repair protein Mlh1 [K08734]
- 128026573: LOW QUALITY PROTEIN: DNA mismatch repair protein Mlh1-like [K08734]
- 127969044: DNA mismatch repair protein Msh2-like isoform X1 [K08735]
- 128025262: DNA mismatch repair protein Msh2-like [K08735]
- msh3 (127958212): DNA mismatch repair protein Msh3 isoform X1 [K08736]
- msh6 (127969982): DNA mismatch repair protein Msh6 isoform X1 [K08737]
- mlh3 (128011337): DNA mismatch repair protein Mlh3 isoform X1 [K08739]
- rpa2 (127974906): replication protein A 32 kDa subunit isoform X1 [K10739]
- 127934873: replication protein A 14 kDa subunit-like [K10740]
- rpa3 (127978646): replication protein A 14 kDa subunit [K10740]
- exo1 (127976498): exonuclease 1 [K10746; EC 3.1.-.-]
- 128031406: exonuclease 1-like isoform X1 [K10746; EC 3.1.-.-]
- 127934752: DNA ligase 1-like [K10747; EC 6.5.1.1, 6.5.1.6, 6.5.1.7]
- lig1 (127951483): DNA ligase 1 [K10747; EC 6.5.1.1, 6.5.1.6, 6.5.1.7]
- 127949187: replication factor C subunit 1-like isoform X1 [K10754]
- 127956984: LOW QUALITY PROTEIN: replication factor C subunit 1-like [K10754]
- 127942333: replication factor C subunit 2-like [K10755]
- rfc4 (127967760): replication factor C subunit 4 [K10755]
- 127986603: replication factor C subunit 2-like [K10755]
- 127958425: replication factor C subunit 5-like isoform X1 [K10756]
- rfc3 (127966468): replication factor C subunit 3 [K10756]
- 128014022: replication factor C subunit 5-like [K10756]
- 128021062: replication factor C subunit 3 [K10756]
- pms2 (128025109): mismatch repair endonuclease PMS2 [K10858]

Name of this pathway: Mismatch repair - Carassius gibelio (silver crucian carp)
KEGG pathway cgib03430
Class: Genetic Information Processing > Replication and repair

DNA mismatch repair (MMR) is a highly conserved biological pathway that plays a key role in maintaining genomic stability. MMR corrects DNA mismatches generated during DNA replication, thereby preventing mutations from becoming permanent in dividing cells. MMR also suppresses homologous recombination and was recently shown to play a role in DNA damage signaling. Defects in MMR are associated with genome-wide instability, predisposition to certain types of cancer including HNPCC, resistance to certain chemotherapeutic agents, and abnormalities in meiosis and sterility in mammalian systems. The Escherichia coli MMR pathway has been extensively studied and is well characterized. In E. coli, the mismatch-activated MutS-MutL-ATP complex licenses MutH to incise the nearest unmethylated GATC sequence. UvrD and an exonuclease generate a gap. This gap is filled by pol III and DNA ligase. The GATC sites are then methylated by Dam. Several human MMR proteins have been identified based on their homology to E. coli MMR proteins. These include human homologs of MutS and MutL. Although E. coli MutS and MutL proteins are homodimers, human MutS and MutL homologs are heterodimers. The role of hemimethylated dGATC sites as a signal for strand discrimination is not conserved from E. coli to human. Human MMR is presumed to be nick-directed in vivo, and is thought to discriminate daughter and template strands using a strand-specific nick.
